Hexose metabolism in Fasciola gigantica

Class: Carbohydrate metabolism. Proteins placed by automatic annotation (unreviewed entries).

Member: aldose 1-epimerase (EC 5.1.3.3). Genes: FGIG_03976 (A0A504YRC9)
  alpha-D-glucose = beta-D-glucose [RHEA:10264]
  alpha-D-galactose = beta-D-galactose [RHEA:28675]
Member: hexokinase (EC 2.7.1.1); glucokinase (EC 2.7.1.2). Genes: FGIG_05752 (A0A504YXY3)
  D-glucose + ATP = D-glucose 6-phosphate + ADP + H(+) [RHEA:17825]
  a D-hexose + ATP = a D-hexose 6-phosphate + ADP + H(+) [RHEA:22740]
  D-fructose + ATP = D-fructose 6-phosphate + ADP + H(+) [RHEA:16125]
Member: hexokinase (EC 2.7.1.1); glucokinase (EC 2.7.1.2). Genes: FGIG_07283 (A0A504YWR2)
  D-glucose + ATP = D-glucose 6-phosphate + ADP + H(+) [RHEA:17825]
  a D-hexose + ATP = a D-hexose 6-phosphate + ADP + H(+) [RHEA:22740]
  D-fructose + ATP = D-fructose 6-phosphate + ADP + H(+) [RHEA:16125]
  D-mannose + ATP = D-mannose 6-phosphate + ADP + H(+) [RHEA:11028]
